Organism: Digitaria exilis
Source: MapMan bin assignment (PLAZA 5.0)

Glucosylceramidase (8):
Dexi2A01G0011180, Dexi2B01G0010530, Dexi6A01G0001160, Dexi6B01G0000960, Dexi8A01G0007680, Dexi8B01G0006650, Dexi9A01G0020810, Dexi9B01G0020370

Ceramidase activities (4):
Dexi5A01G0020770, Dexi5B01G0002320, Dexi5B01G0020860, Dexi5A01G0002240

Sphingosine kinase (3):
Dexi2A01G0027380, Dexi2A01G0030220, Dexi2B01G0029240

Sphingosine-1-phosphate lyase (2):
Dexi5A01G0010480, Dexi5B01G0010770

MapMan bin: Lipid metabolism > lipid degradation > sphingolipid degradation
Identifier: 5.7.5
Parent bin: Lipid metabolism > lipid degradation
Child terms with annotated genes: Lipid metabolism > lipid degradation > sphingolipid degradation > glucosylceramidase (GCD) (8); Lipid metabolism > lipid degradation > sphingolipid degradation > ceramidase activities (4); Lipid metabolism > lipid degradation > sphingolipid degradation > sphingosine kinase (3); Lipid metabolism > lipid degradation > sphingolipid degradation > sphingosine-1-phosphate lyase (2)
